UDP-alpha-D-glucuronate biosynthesis in Chelatococcus composti

Class: Nucleotide-sugar biosynthesis. Proteins placed by automatic annotation (unreviewed entries).

Sub-pathway: UDP-alpha-D-glucuronate from UDP-alpha-D-glucose
Step 1 of 1: UDP-glucose 6-dehydrogenase (EC 1.1.1.22). Genes: HNQ73_003002 (A0A841KB33)
  UDP-alpha-D-glucose + 2 NAD(+) + H2O = UDP-alpha-D-glucuronate + 2 NADH + 3 H(+) [RHEA:23596]
